Glycerolipid metabolism in Acetobacter nitrogenifigens DSM 23921 LMG 23498
Subsystem of EMBL GEMs Acetobacter nitrogenifigens DSM 23921 LMG 23498, a genome-scale metabolic model of Acetobacter nitrogenifigens DSM 23921 LMG 23498. It holds 3 reactions and 5 genes.
The model file names no subsystems; reactions are grouped by the subsystem or pathway that their identifiers have in BiGG, VMH, KEGG or MetaCyc, so a group may be only a fragment of its pathway.

1. Alcohol dehydrogenase  glycerol  NADP (ALCD19y), EC 1.1.1.72
   D-Glyceraldehyde + H+ + Nicotinamide adenine dinucleotide phosphate - reduced => Glycerol + Nicotinamide adenine dinucleotide phosphate  (cytosol)
   Genes: WP_026398018.1 or WP_026398576.1

2. Dihydroxyacetone kinase (DHAK), EC 2.7.1.29
   ATP + Dihydroxyacetone => ADP + Dihydroxyacetone phosphate + H+  (cytosol)
   Genes: WP_026396666.1

3. D-Glyceraldehyde dehydrogenase (GLYALDDr), EC 1.2.1.3
   D-Glyceraldehyde + H2O + Nicotinamide adenine dinucleotide => (R)-Glycerate + 2 H+ + Nicotinamide adenine dinucleotide - reduced  (cytosol)
   Genes: WP_026397497.1 or WP_035376581.1